Glycerophospholipid metabolism in unclassified Mitsuokella (metagenomic species pangenome msp_1326)
Subsystem of Gut microbiome atlas model msp_1326, a genome-scale metabolic model of unclassified Mitsuokella (metagenomic species pangenome msp_1326). It holds 10 reactions.
The model file names no subsystems; reactions are grouped by the subsystem or pathway that their identifiers have in BiGG, VMH, KEGG or MetaCyc, so a group may be only a fragment of its pathway.

- NADH + H+ + Glycerone-phosphate -> NAD + Glycerol-3-phosphate in the cytosol. sn-Glycerol-3-phosphate:NAD+ 2-oxidoreductase (EC 1.1.1.8, 1.1.1.94, 1.1.1.261), no gene assigned.
- CTP + Glycerol-3-phosphate <-> PPi + CDPglycerol in the cytosol. CTP:sn-glycerol-3-phosphate cytidylyltransferase (EC 2.7.7.39), no gene assigned.
- H2O + Glycerophosphocholine -> Glycerol-3-phosphate + Choline in the cytosol. sn-Glycero-3-phosphocholine glycerophosphohydrolase (EC 3.1.4.2, 3.1.4.46), no gene assigned.
- H2O + Glycerophosphoethanolamine -> Glycerol-3-phosphate + Aminoethanol in the cytosol. sn-Glycero-3-phosphoethanolamine glycerophosphohydrolase (EC 3.1.4.2, 3.1.4.46), no gene assigned.
- CTP + Phosphocholine <-> PPi + CDPcholine in the cytosol. CTP:choline-phosphate cytidylyltransferase (EC 2.7.7.15), no gene assigned.
- CTP + 1,2-diacyl-sn-glycerol 3-phosphate <-> PPi + CDP-diacylglycerol in the cytosol. CTP:phosphatidate cytidyltransferase (EC 2.7.7.41), no gene assigned.
- H+ + ps_BS -> CO2 + Phosphatidylethanolamine in the cytosol. Phsophatidyl-L-serine carboxy-lyase (EC 4.1.1.65), no gene assigned.
- S-Adenosyl-L-methionine + Phosphatidylethanolamine -> S-Adenosyl-homocysteine + H+ + Phosphatidyl-N-methylethanolamine in the cytosol. S-Adenosyl-L-methionine:phosphatidylethanolamine N-methyltransferase (EC 2.1.1.17), no gene assigned.
- S-Adenosyl-homocysteine + H+ + Lecithin -> S-Adenosyl-L-methionine + Phosphatidyl-N-dimethylethanolamine in the cytosol. S-Adenosyl-L-methionine:phosphatidyl-N-methylethanolamine (EC 2.1.1.71), no gene assigned.
- S-Adenosyl-L-methionine + Phosphatidyl-N-methylethanolamine <-> S-Adenosyl-homocysteine + Phosphatidyl-N-dimethylethanolamine in the cytosol. S-Adenosyl-L-methionine:phosphatidyl-N-methylethanolamine (EC 2.1.1.71), no gene assigned.